Pathway: Inositol phosphate metabolism - Breviolum minutum Mf 1.05b.01 (Symbiodinium minutum Mf 1.05b.01)
KEGG pathway smin00562
Organism: Breviolum minutum Mf 1.05b.01 (Symbiodinium minutum Mf 1.05b.01) (Eukaryotes > Eukaryota > Sar > Alveolata)
Genes are placed on KEGG's reference pathway by orthology. The organism may not use every step.
Class: Metabolism > Carbohydrate metabolism

Inositol phosphate metabolism, PI=> PIP2 => Ins(1,4,5)P3 => Ins(1,3,4,5)P4 (module M00130, partly present)
1) 1-Phosphatidyl-D-myo-inositol => 1-Phosphatidyl-1D-myo-inositol 4-phosphate. ATP + 1-Phosphatidyl-D-myo-inositol <=> ADP + 1-Phosphatidyl-1D-myo-inositol 4-phosphate (R03361, EC 2.7.1.67). Catalysed by phosphatidylinositol 4-kinase B: symbB.v1.2.005897.t1 (v1.2.005897.t1), symbB.v1.2.005897.t2 (v1.2.005897.t2).
2) 1-Phosphatidyl-1D-myo-inositol 4-phosphate => 1-Phosphatidyl-D-myo-inositol 4,5-bisphosphate. ATP + 1-Phosphatidyl-1D-myo-inositol 4-phosphate <=> ADP + 1-Phosphatidyl-D-myo-inositol 4,5-bisphosphate (R03469, EC 2.7.1.68). Catalysed by 1-phosphatidylinositol-4-phosphate 5-kinase: symbB.v1.2.031198.t1 (v1.2.031198.t1), symbB.v1.2.025639.t1 (v1.2.025639.t1), symbB.v1.2.025054.t2 (v1.2.025054.t2), symbB.v1.2.023487.t1 (v1.2.023487.t1), symbB.v1.2.016860.t1 (v1.2.016860.t1), symbB.v1.2.016860.t2 (v1.2.016860.t2), symbB.v1.2.012339.t1 (v1.2.012339.t1).
3) 1-Phosphatidyl-D-myo-inositol 4,5-bisphosphate => D-myo-Inositol 1,4,5-trisphosphate. 1-Phosphatidyl-D-myo-inositol 4,5-bisphosphate + H2O <=> D-myo-Inositol 1,4,5-trisphosphate + 1,2-Diacyl-sn-glycerol (R03435, EC 3.1.4.11). Catalysed by phosphatidylinositol phospholipase C, delta: symbB.v1.2.033641.t1 (v1.2.033641.t1), symbB.v1.2.010004.t1 (v1.2.010004.t1).
4) D-myo-Inositol 1,4,5-trisphosphate => 1D-myo-Inositol 1,3,4,5-tetrakisphosphate. Reaction R03433. No gene is listed for this step.

Further reactions
- 1D-myo-Inositol 3-phosphate => myo-Inositol. 1D-myo-Inositol 3-phosphate + H2O <=> myo-Inositol + Orthophosphate (R01187, EC 3.1.3.25). Catalysed by myo-inositol-1(or 4)-monophosphatase: symbB.v1.2.025691.t1 (v1.2.025691.t1), symbB.v1.2.019535.t3 (v1.2.019535.t3), symbB.v1.2.019535.t4 (v1.2.019535.t4).
- 1-Phosphatidyl-D-myo-inositol => Inositol 1-phosphate. 1-Phosphatidyl-D-myo-inositol + H2O <=> Inositol 1-phosphate + 1,2-Diacyl-sn-glycerol (R03332, EC 3.1.4.11). Catalysed by phosphatidylinositol phospholipase C, delta: symbB.v1.2.033641.t1, symbB.v1.2.010004.t1.
- Inositol 1-phosphate => myo-Inositol. Inositol 1-phosphate + H2O <=> myo-Inositol + Orthophosphate (R01185, EC 3.1.3.25). Catalysed by myo-inositol-1(or 4)-monophosphatase: symbB.v1.2.025691.t1, symbB.v1.2.019535.t3, symbB.v1.2.019535.t4.
- myo-Inositol <=> 2,4,6/3,5-Pentahydroxycyclohexanone. myo-Inositol + NAD+ <=> 2,4,6/3,5-Pentahydroxycyclohexanone + NADH + H+ (R01183, EC 1.1.1.18). Catalysed by myo-inositol 2-dehydrogenase / D-chiro-inositol 1-dehydrogenase: symbB.v1.2.008936.t1 (v1.2.008936.t1).
- 3-Oxopropanoate => Acetyl-CoA. 3-Oxopropanoate + CoA + NAD+ <=> Acetyl-CoA + CO2 + NADH + H+ (R00705, EC 1.2.1.18, 1.2.1.27). Catalysed by malonate-semialdehyde dehydrogenase (acetylating) / methylmalonate-semialdehyde dehydrogenase: symbB.v1.2.031940.t1 (v1.2.031940.t1).
- 3-Oxopropanoate => Acetyl-CoA. 3-Oxopropanoate + CoA + NADP+ <=> Acetyl-CoA + CO2 + NADPH + H+ (R00706, EC 1.2.1.18). Catalysed by malonate-semialdehyde dehydrogenase (acetylating) / methylmalonate-semialdehyde dehydrogenase: symbB.v1.2.031940.t1.
- Glycerone phosphate => D-Glyceraldehyde 3-phosphate. D-Glyceraldehyde 3-phosphate <=> Glycerone phosphate (R01015, EC 5.3.1.1). Catalysed by triosephosphate isomerase (TIM): symbB.v1.2.027513.t1 (v1.2.027513.t1), symbB.v1.2.010986.t1 (v1.2.010986.t1), symbB.v1.2.016364.t1 (v1.2.016364.t1).
- myo-Inositol => D-Glucuronate. myo-Inositol + Oxygen <=> D-Glucuronate + H2O (R01184, EC 1.13.99.1). Catalysed by inositol oxygenase: symbB.v1.2.015314.t1 (v1.2.015314.t1).
- 1-Phosphatidyl-1D-myo-inositol 3-phosphate => 1-Phosphatidyl-D-myo-inositol. 1-Phosphatidyl-1D-myo-inositol 3-phosphate + H2O <=> 1-Phosphatidyl-D-myo-inositol + Orthophosphate (R03363, EC 3.1.3.64, 3.1.3.67). Catalysed by myotubularin: symbB.v1.2.011730.t1 (v1.2.011730.t1); phosphatidylinositol-3,4,5-trisphosphate 3-phosphatase and dual-specificity protein phosphatase PTEN: symbB.v1.2.038026.t1 (v1.2.038026.t1).
- Phosphatidylinositol-3,4,5-trisphosphate => 1-Phosphatidyl-D-myo-inositol 4,5-bisphosphate. Phosphatidylinositol-3,4,5-trisphosphate + H2O <=> 1-Phosphatidyl-D-myo-inositol 4,5-bisphosphate + Orthophosphate (R04513, EC 3.1.3.67). Catalysed by phosphatidylinositol-3,4,5-trisphosphate 3-phosphatase and dual-specificity protein phosphatase PTEN: symbB.v1.2.038026.t1.
- 1-Phosphatidyl-D-myo-inositol 4,5-bisphosphate => 1-Phosphatidyl-1D-myo-inositol 4-phosphate. 1-Phosphatidyl-D-myo-inositol 4,5-bisphosphate + H2O <=> 1-Phosphatidyl-1D-myo-inositol 4-phosphate + Orthophosphate (R04404, EC 3.1.3.36). Catalysed by synaptojanin: symbB.v1.2.005687.t2 (v1.2.005687.t2).
- 1-Phosphatidyl-1D-myo-inositol 3,5-bisphosphate => 1-Phosphatidyl-1D-myo-inositol 5-phosphate. 1-Phosphatidyl-1D-myo-inositol 3,5-bisphosphate + H2O <=> 1-Phosphatidyl-1D-myo-inositol 5-phosphate + Orthophosphate (R10928, EC 3.1.3.95). Catalysed by myotubularin: symbB.v1.2.011730.t1; myotubularin-related protein 1/2: symbB.v1.2.030246.t1 (v1.2.030246.t1).
- Phosphatidylinositol-3,4,5-trisphosphate => 1-Phosphatidyl-1D-myo-inositol 3,4-bisphosphate. Phosphatidylinositol-3,4,5-trisphosphate + H2O <=> 1-Phosphatidyl-1D-myo-inositol 3,4-bisphosphate + Orthophosphate (R09827, EC 3.1.3.36). Catalysed by synaptojanin: symbB.v1.2.005687.t2.
- 1-Phosphatidyl-1D-myo-inositol 3,5-bisphosphate => 1-Phosphatidyl-1D-myo-inositol 3-phosphate. 1-Phosphatidyl-1D-myo-inositol 3,5-bisphosphate + H2O <=> 1-Phosphatidyl-1D-myo-inositol 3-phosphate + Orthophosphate (R12124, EC 3.1.3.-). Catalysed by phosphatidylinositol 3,5-bisphosphate 5-phosphatase: symbB.v1.2.025015.t1 (v1.2.025015.t1).
- 1-Phosphatidyl-1D-myo-inositol 4-phosphate => 1-Phosphatidyl-D-myo-inositol. 1-Phosphatidyl-1D-myo-inositol 4-phosphate + H2O <=> 1-Phosphatidyl-D-myo-inositol + Orthophosphate (R11680, EC 3.1.3.-). Catalysed by phosphatidylinositol 4-phosphatase: symbB.v1.2.010337.t1 (v1.2.010337.t1).
- myo-Inositol 4-phosphate => myo-Inositol. myo-Inositol 4-phosphate + H2O <=> myo-Inositol + Orthophosphate (R01186, EC 3.1.3.25). Catalysed by myo-inositol-1(or 4)-monophosphatase: symbB.v1.2.025691.t1, symbB.v1.2.019535.t3, symbB.v1.2.019535.t4.
- D-myo-Inositol 1,3-bisphosphate => Inositol 1-phosphate. D-myo-Inositol 1,3-bisphosphate + H2O <=> Inositol 1-phosphate + Orthophosphate (R03330, EC 3.1.3.64). Catalysed by myotubularin: symbB.v1.2.011730.t1.
- 1D-chiro-Inositol <=> 1-Keto-D-chiro-inositol. 1D-chiro-Inositol + NAD+ <=> 1-Keto-D-chiro-inositol + NADH + H+ (R09951, EC 1.1.1.369). Catalysed by myo-inositol 2-dehydrogenase / D-chiro-inositol 1-dehydrogenase: symbB.v1.2.008936.t1.
